# Aeromonas hydrophila Ah27

Carbohydrate-active enzymes of this genome, by CAZy family (locus or protein name [GenBank protein]).
Taxonomy ID: 644
Lineage: cellular organisms; Bacteria; Pseudomonadati; Pseudomonadota; Gammaproteobacteria; Aeromonadales; Aeromonadaceae; Aeromonas
Glycoside Hydrolases (GH) in 49 proteins; GlycosylTransferases (GT) in 30 proteins; Carbohydrate Esterases (CE) in 4 proteins; Auxiliary Activitys (AA) in 1 proteins; Carbohydrate-Binding Modules (CBM) in 19 proteins

GH1 (1): LDP97_06555 [USJ78704.1]
GH2 (2): LDP97_18590 (EbgA) [USJ76599.1]; LDP97_20375 [USJ76920.1]
GH3 (1): LDP97_04600 [USJ78339.1]
GH4 (1): LDP97_19060 [USJ76679.1]
GH9 (1): LDP97_02060 [USJ77875.1]
GH13 (6): LDP97_13060 [USJ75569.1]; LDP97_12655 [USJ75489.1]; LDP97_21800 (TreC) [USJ77178.1]; LDP97_01640 [USJ77803.1]; LDP97_17050 [USJ76316.1]; LDP97_15310 [USJ75987.1]
GH18+CBM5+CBM5 (1): LDP97_14315 [USJ75803.1]
GH19 (1): LDP97_09540 [USJ79259.1]
GH19+CBM5 (1): LDP97_08405 [USJ79052.1]
GH20 (2): LDP97_11110 [USJ79554.1]; LDP97_02050 [USJ77873.1]
GH23 (7): LDP97_12660 [USJ79656.1]; LDP97_17810 [USJ79692.1]; LDP97_08830 [USJ79126.1]; LDP97_14430 [USJ75826.1]; LDP97_10955 [USJ79647.1]; LDP97_21950 (MltC) [USJ77206.1]; LDP97_09850 (MltF) [USJ79316.1]
GH23+CBM50+CBM50+CBM50 (1): LDP97_10925 [USJ79522.1]
GH24 (1): LDP97_14570 [USJ75854.1]
GH32 (1): LDP97_02690 [USJ77994.1]
GH33 (1): LDP97_12475 (fragment) [USJ75455.1]
GH36 (2): LDP97_09285 [USJ79216.1]; LDP97_15480 (AsT) [USJ76020.1]
GH63 (1): LDP97_01970 (YgjK) [USJ77857.1]
GH73 (1): LDP97_03535 (FlgJ) [USJ78152.1]
GH77 (1): LDP97_22895 (MalQ) [USJ77364.1]
GH84 (1): LDP97_11395 [USJ79608.1]
GH102 (1): LDP97_08265 (MltA) [USJ79024.1]
GH103 (3): LDP97_06770 [USJ78740.1]; LDP97_01225 (MltB) [USJ77724.1]; LDP97_11045 (MltB) [USJ79542.1]
GH108 (1): LDP97_11700 [USJ75305.1]
GHnc (3): LDP97_16460 [USJ76203.1]; LDP97_16015 [USJ76117.1]; LDP97_07850 (MltG) [USJ78946.1]
GT1 (2): LDP97_15060 [USJ79667.1]; LDP97_01110 [USJ77701.1]
GT2 (5): LDP97_13045 [USJ75566.1]; LDP97_03275 [USJ78102.1]; LDP97_14245 (ArnC) [USJ75790.1]; LDP97_00545 [USJ77598.1]; LDP97_18770 [USJ76627.1]
GT4 (2): LDP97_03245 [USJ78096.1]; LDP97_03250 [USJ78097.1]
GT4+CE4 (1): LDP97_19920 [USJ76833.1]
GT5 (1): LDP97_21875 (GlgA) [USJ77192.1]
GT9 (4): LDP97_18775 [USJ76628.1]; LDP97_19670 [USJ76791.1]; LDP97_19940 [USJ76836.1]; LDP97_18765 (WaaF) [USJ76626.1]
GT19 (1): LDP97_13190 (LpxB) [USJ75594.1]
GT25 (1): LDP97_19930 [USJ76834.1]
GT28 (1): LDP97_21485 (MurG) [USJ77121.1]
GT30 (1): LDP97_18760 (WaaA) [USJ76625.1]
GT35 (1): LDP97_08730 [USJ79107.1]
GT51 (4): LDP97_23360 (MrcB) [USJ77453.1]; LDP97_06740 (MtgA) [USJ79623.1]; LDP97_01525 [USJ77780.1]; LDP97_10255 (PbpC) [USJ79392.1]
GT83 (1): LDP97_14260 (ArnT) [USJ75793.1]
GT104 (1): LDP97_01370 (EarP) [USJ77750.1]
GT119 (1): LDP97_21480 (FtsW) [USJ77120.1]
GT121 (1): LDP97_19925 [USJ79704.1]
GTnc (2): LDP97_13055 [USJ75568.1]; LDP97_10170 (PseG) [USJ79376.1]
CE9 (2): LDP97_15470 (NagA) [USJ76018.1]; LDP97_11125 (NagA) [USJ79557.1]
CE11 (1): LDP97_21510 (LpxC) [USJ77126.1]
AA10+CBM73 (1): LDP97_16480 (GbpA) [USJ76207.1]
CBM5+GH19+CBM73 (1): LDP97_14305 [USJ79663.1]
CBM34+GH13 (1): LDP97_20135 (MalZ) [USJ76874.1]
CBM41+CBM48+GH13 (1): LDP97_16385 (PulA) [USJ76189.1]
CBM48+GH13 (3): LDP97_22905 (GlgX) [USJ77366.1]; LDP97_08550 (GlgX) [USJ79072.1]; LDP97_22900 (GlgB) [USJ77365.1]
CBM50 (2): LDP97_14890 [USJ75913.1]; LDP97_18335 [USJ76549.1]
CBM50+CBM50 (1): LDP97_15355 [USJ75995.1]
CBM73+GH18+CBM5 (1): LDP97_00315 [USJ79724.1]
CBMnc (2): LDP97_16170 [USJ76147.1]; LDP97_19600 [USJ76777.1]